Target: Trim9
Organism: Rattus norvegicus (translated from human by orthology)
Identifier: A0A8I6AAA7

Regulation collected from pathway and interaction resources:
1. Trim9 inhibits Trim9 [BioGRID, HPRD, Lit-BM-17, SIGNOR; PMID 26702829, 11331580, 24778312, 20085810]
2. A6JJR8 acts on Trim9 [PhosphoSite; PMID 29669288]
3. Ube2d2 (Ubiquitin-conjugating enzyme E2 D2) activates Trim9 [SIGNOR; PMID 20085810]
4. A0A0G2JSI8 regulates transcription of Trim9 [HTRIdb; PMID 20610535]
5. Binding partners, no direction known: Btrc [HINT, HPRD, HuRI, IntAct, SPIKE; PMID 26871637, 33961781, 16189514, 25416956, 31515488, 32296183]; Cwf19l2 [HuRI, IntAct; PMID 25416956, 32296183]; Ncf1 [HPRD, SPIKE; PMID 16189514]; Snap25 [HPRD, SPIKE; PMID 11524423, 16189514]; Spg21 [HuRI, IntAct; PMID 25416956, 32296183]